# A0A8I6AL23
Organism: Rattus norvegicus (translated from human by orthology)
Evidence: text mining, prediction, high-throughput screens or automatic expansion of pathway diagrams; not curated as such by hand
Identifier: A0A8I6AL23

Text-mined or predicted regulation:
1. Cebpb (CCAAT/enhancer-binding protein beta) induces transcription of A0A8I6AL23 [ExTRI; PMID 24023826]
2. Pitx2 (Pituitary homeobox 2) induces transcription of A0A8I6AL23 [ExTRI; PMID 20822710]
3. Pitx3 (Pituitary homeobox 3) induces transcription of A0A8I6AL23 [ExTRI; PMID 18042638]
4. Satb1 induces transcription of A0A8I6AL23 [ExTRI; PMID 24039598]
5. Spi1 induces transcription of A0A8I6AL23 [ExTRI; PMID 18042638]
6. Tfap2a induces transcription of A0A8I6AL23 [ExTRI; PMID 20459791]
7. Transcription factors without a cited paper, each regulates transcription of A0A8I6AL23: A0A8I5ZJF5, A0A8I5ZY95, A6HJ62, A6KIC0, Atf2, Bcl11a, Hinfp, Irf9, Maf, Mef2a, Mef2c, Smad5, Tgif2, Usf2, Zfp318, Zfp644 [ReMap, DoRothEA confidence D]; A0A8I5ZMQ8 [HOCOMOCO, JASPAR, PAZAR, DoRothEA confidence C]; A6IHU9, E2f4, Egr1, Esr1, Foxa1, Gata2, Hnf4a, Prdm14, Tfap2c, Zfp263 [PAZAR, DoRothEA confidence D]; Ets1 [ARACNe-GTEx, PAZAR, DoRothEA confidence D]; Fos, Mitf [JASPAR, PAZAR, DoRothEA confidence C]; Fosl1, Jun, Rad21 [ENCODE-proximal]; Nfatc1 [HOCOMOCO, ReMap, DoRothEA confidence C]; Tal1 [ENCODE-proximal, PAZAR, DoRothEA confidence D]